One subsystem of 1777.3 (emmamglass/ProbioticsAndWomensHealth), a genome-scale metabolic model of Mycobacterium gastri: 5 reactions and 7 genes.
The model file names no subsystems; reactions are grouped by the subsystem or pathway that their identifiers have in BiGG, VMH, KEGG or MetaCyc, so a group may be only a fragment of its pathway.
Identifiers like mkn:MKAN_07450 are KEGG genes, often of other species, which seem to stand in for this genome's matching genes.

1. 3alpha,7alpha-dihydroxy-5beta-cholestanoyl-CoA 25-epimerase, EC 5.1.99.4
   (25R)-3alpha,7alpha-Dihydroxy-5beta-cholestanoyl-CoA <-> (25S)-3alpha,7alpha-Dihydroxy-5beta-cholestanoyl-CoA  (cytosol)
   Genes: mkn:MKAN_07450 or psee:FRP1_11350 or mkn:MKAN_09655 or psuu:Psuf_000870 or thu:AC731_008135 or rmg:Rhom172_0675

2. 3alpha,7alpha,12alpha-trihydroxy-5beta-cholestan-26-oyl-CoA25-epimerase, EC 5.1.99.4
   (25R)-3alpha,7alpha,12alpha-Trihydroxy-5beta-cholestan-26-oyl-CoA <-> (25S)-3alpha,7alpha,12alpha-Trihydroxy-5beta-cholestan-26-oyl-CoA  (cytosol)
   Genes: mkn:MKAN_07450 or psee:FRP1_11350 or mkn:MKAN_09655 or psuu:Psuf_000870 or thu:AC731_008135 or rmg:Rhom172_0675

3. 3Alpha,7Alpha,24-Trihydroxy-5Beta-Cholestanoyl-Coa Hydro-Lyase [3Alpha,7Alpha-Dihydroxy-5Beta-Cholest-24-Enoyl-Coa-Forming], EC 4.2.1.107
   H2O + 3alpha,7alpha-Dihydroxy-5beta-cholest-24-enoyl-CoA <-> 3alpha,7alpha,24-Trihydroxy-5beta-cholestanoyl-CoA  (cytosol)
   Genes: pcay:FRD00_09620

4. (24R,25R)-3alpha,7alpha,12alpha,24-tetrahydroxy-5beta-cholestanoyl-CoA hydro-lyase, EC 4.2.1.107
   (24R,25R)-3alpha,7alpha,12alpha,24-Tetrahydroxy-5beta-cholestan-26- oyl-CoA <-> H2O + 3alpha,7alpha,12alpha-Trihydroxy-5beta-cholest-24-enoyl-CoA  (cytosol)
   Genes: pcay:FRD00_09620

5. 3alpha,7alpha,12alpha,24-tetrahydroxy-5beta-cholestanoyl-CoA:NAD+ oxidoreductase, EC 1.1.1.35
   NAD + (24R,25R)-3alpha,7alpha,12alpha,24-Tetrahydroxy-5beta-cholestan-26- oyl-CoA <-> 3alpha,7alpha,12alpha-Trihydroxy-5beta-24-oxocholestanoyl-CoA + NADH + H+  (cytosol)
   Genes: pcay:FRD00_09620

Subsystem: Primary bile acid biosynthesis